KBase model GCF_000008645.1: Arginine and proline metabolism
Organism: Methanothermobacter thermautotrophicus str. Delta H
11 reactions and 8 genes.
The model file names no subsystems; reactions are grouped by the subsystem or pathway that their identifiers have in BiGG, VMH, KEGG or MetaCyc, so a group may be only a fragment of its pathway.

1. L-glutamate 5-semialdehyde dehydratase (spontaneous)
   L-Glutamate5-semialdehyde -> H2O + H+ + 1-Pyrroline-5-carboxylate  (cytosol)
   KEGG R03314

2. N2-Acetyl-L-ornithine:2-oxoglutarate aminotransferase, EC 2.6.1.11
   2-Oxoglutarate + N-Acetylornithine <-> L-Glutamate + 2-Acetamido-5-oxopentanoate  (cytosol)
   Genes: MTH_RS06385
   KEGG R02283

3. Acetyl-CoA:L-glutamate N-acetyltransferase, EC 2.3.1.1
   Acetyl-CoA + L-Glutamate -> CoA + H+ + N-Acetyl-L-glutamate  (cytosol)
   Genes: argJ
   KEGG R00259

4. N2-Acetyl-L-ornithine:L-glutamate N-acetyltransferase, EC 2.3.1.35
   L-Glutamate + N-Acetylornithine <-> Ornithine + N-Acetyl-L-glutamate  (cytosol)
   Genes: argJ
   KEGG R02282

5. L-ornithine ammonia-lyase (cyclizing; L-proline-forming), EC 4.3.1.12
   Ornithine -> NH3 + L-Proline  (cytosol)
   Genes: ala
   KEGG R00671

6. Carbamoyl-phosphate:L-ornithine carbamoyltransferase, EC 2.1.3.3
   Ornithine + Carbamoylphosphate -> Phosphate + H+ + Citrulline  (cytosol)
   Genes: argF
   KEGG R01398

7. L-ornithine carboxy-lyase (putrescine-forming), EC 4.1.1.17
   Ornithine + H+ -> CO2 + Putrescine  (cytosol)
   KEGG R00670

8. ATP:N-acetyl-L-glutamate 5-phosphotransferase, EC 2.7.2.8
   ATP + N-Acetyl-L-glutamate <-> ADP + n-acetylglutamyl-phosphate  (cytosol)
   Genes: argB
   KEGG R02649

9. N-acetyl-L-glutamate-5-semialdehyde:NADP+ 5-oxidoreductase (phosphrylating), EC 1.2.1.38
   NADPH + H+ + n-acetylglutamyl-phosphate -> NADP + Phosphate + 2-Acetamido-5-oxopentanoate  (cytosol)
   Genes: argC
   KEGG R03443

10. 4-Guanidinobutanamide amidohydrolase, EC 3.5.1.4
   H2O + 4-Guanidinobutanamide -> NH3 + 4-Guanidinobutanoate  (cytosol)
   Genes: MTH_RS08675
   KEGG R03180

11. Agmatine amidinohydrolase, EC 3.5.3.11
   H2O + Agmatine -> Urea + Putrescine  (cytosol)
   Genes: speB
   KEGG R01157